Abscisic acid (ABA) mediated signaling

Organism: Actinidia chinensis
Source: Plant Reactome R-ACH-3899351; GO: abscisic acid-activated signaling pathway (GO:0009738)

Inferred computationally, by protein orthology, from the curated rice pathway; names of forms and residue numbers follow that pathway's proteins.

Part of: ABA biosynthesis and mediated signaling; Response to Drought; HSFA7/ HSFA6B-regulatory network-induced by drought and ABA.; Response to salinity

Steps (the source gives no order; links and order are inferred where one step's product is used by another):

(1) SnRK2 + ATP => phospho-SnRK2 + ADP
Reaction: ATP + Homologues of SnRK2-like => ADP + Homologues of phospho-SnRK2 like
Location: cytosol
Catalyst: Homologues of SnRK2-like, protein kinase activity
Where:
  Homologues of SnRK2-like = any of CEY00_Acc09115, CEY00_Acc20993, CEY00_Acc06985, CEY00_Acc31028, CEY00_Acc06051
  Homologues of phospho-SnRK2 like = any of phospho-CEY00_Acc09115, phospho-CEY00_Acc20993, phospho-CEY00_Acc06985, phospho-CEY00_Acc31028, phospho-CEY00_Acc06051
  phospho-CEY00_Acc09115: with phosphorylated residue
  phospho-CEY00_Acc20993: with phosphorylated residue
  phospho-CEY00_Acc06985: with phosphorylated residue
  phospho-CEY00_Acc31028: with phosphorylated residue
  phospho-CEY00_Acc06051: with phosphorylated residue
Leads to: step 3

(2) CPK6-like + 6 Ca++ -> activated CPK6-like
Reaction: 4 Ca2+ + Homologues of CPK6 like => Activated CPK6 like
Location: cytosol
Inhibitors (-): PP2C
Where:
  Homologues of CPK6 like = any of CEY00_Acc10875, CEY00_Acc16341, CEY00_Acc16363, CEY00_Acc16340, CEY00_Acc07206
  Activated CPK6 like = complex of 4 Ca2+, Homologues of CPK6 like
  PP2C = any of Homologues of PP2C-30, Homologues of PP2C-like
  Homologues of PP2C-30 = any of CEY00_Acc01626, CEY00_Acc27744, CEY00_Acc02873, CEY00_Acc25841, CEY00_Acc03739
  Homologues of PP2C-like = any of CEY00_Acc12367, CEY00_Acc23353, CEY00_Acc12786, CEY00_Acc11393, CEY00_Acc12985
Leads to: step 3

(3) SLAC1-like + ATP => phospho-SLAC1-like + ATP
Reaction: ATP [cytosol] + Homologues of SLAC1-like [plasma membrane] => ADP [cytosol] + Homologues of phospho-SLAC1-like [plasma membrane]
Catalyst: Homologues of phospho-SnRK2 like [cytosol], protein kinase activity
Activators (+): Activated CPK6 like [cytosol]
Where:
  Homologues of SLAC1-like = any of CEY00_Acc12656, CEY00_Acc28884
  Homologues of phospho-SLAC1-like = any of phospho-CEY00_Acc12656, phospho-CEY00_Acc28884
  phospho-CEY00_Acc12656: with phosphorylated residue
  phospho-CEY00_Acc28884: with phosphorylated residue

(4) PP2C and SAPK8 form an PP2C:SAPK8 complex
Reaction: PP2C + Homologues of SnRK2-like => PP2C:SnRK2 heterodimer
Location: cytosol
Where:
  PP2C:SnRK2 heterodimer = complex of PP2C, Homologues of SnRK2-like

(5) KAT1-like + ATP -> phospho-KAT1-like + ADP
Reaction: Homologues of KAT1 like [plasma membrane] + ATP [cytosol] => ADP [cytosol] + Homologues of phospho KAT1 like [plasma membrane]
Where:
  Homologues of KAT1 like = any of CEY00_Acc21311, CEY00_Acc06453
  Homologues of phospho KAT1 like = any of phospho-CEY00_Acc21311, phospho-CEY00_Acc06453
  phospho-CEY00_Acc21311: with phosphorylated residue
  phospho-CEY00_Acc06453: with phosphorylated residue

Members (24): CEY00_Acc01626, CEY00_Acc02873, CEY00_Acc03739, CEY00_Acc06051, CEY00_Acc06453, CEY00_Acc06985, CEY00_Acc07206, CEY00_Acc09115, CEY00_Acc10875, CEY00_Acc11393, CEY00_Acc12367, CEY00_Acc12656, CEY00_Acc12786, CEY00_Acc12985, CEY00_Acc16340, CEY00_Acc16341, CEY00_Acc16363, CEY00_Acc20993, CEY00_Acc21311, CEY00_Acc23353, CEY00_Acc25841, CEY00_Acc27744, CEY00_Acc28884, CEY00_Acc31028